AGORA2 Bacteroides uniformis ERR2230159: Citric acid cycle
Organism: Bacteroides uniformis ERR2230159
16 reactions and 14 genes.

1. aconitase (half-reaction A, Citrate hydro-lyase) (ACONTa), EC 4.2.1.3
   Citrate <-> cis-Aconitate + Water  (cytosol)
   Genes: ERR2230159.contigs.RAST.CDS.4214 and unknown gene

2. aconitase (half-reaction B, Isocitrate hydro-lyase) (ACONTb), EC 4.2.1.3
   cis-Aconitate + Water <-> Isocitrate  (cytosol)
   Genes: ERR2230159.contigs.RAST.CDS.4214 and unknown gene

3. isocitrate dehydrogenase NAD (ICDHx), EC 1.1.1.41
   Isocitrate + Nicotinamide adenine dinucleotide <-> 2-Oxoglutarate + Carbon dioxide + Nicotinamide adenine dinucleotide - reduced  (cytosol)

4. isocitrate dehydrogenase (NADP) (ICDHyr), EC 1.1.1.42
   Isocitrate + Nicotinamide adenine dinucleotide phosphate <-> 2-Oxoglutarate + Carbon dioxide + Nicotinamide adenine dinucleotide phosphate - reduced  (cytosol)

5. 2-oxoglutarate synthase (rev) (OOR2r), EC 1.2.7.3
   Carbon dioxide + Reduced ferredoxin + Succinyl-CoA <-> 2-Oxoglutarate + Coenzyme A + Oxidized ferredoxin + proton  (cytosol)
   Genes: (ERR2230159.contigs.RAST.CDS.1869 or ERR2230159.contigs.RAST.CDS.3061) or ERR2230159.contigs.RAST.CDS.1872 or (ERR2230159.contigs.RAST.CDS.1871 or ERR2230159.contigs.RAST.CDS.3060) or ERR2230159.contigs.RAST.CDS.1868

6. Oxaloacetate synthase, reversible (OAASr), EC 2.3.3.1, 2.3.3.3, 4.1.3.7
   Citrate + Coenzyme A + proton <-> Acetyl-CoA + Water + Oxaloacetate  (cytosol)
   Genes: ERR2230159.contigs.RAST.CDS.4212

7. Malate Dehydrogenase (MDH), EC 1.1.1.299, 1.1.1.37
   L-malate + Nicotinamide adenine dinucleotide <-> proton + Nicotinamide adenine dinucleotide - reduced + Oxaloacetate  (cytosol)
   Genes: ERR2230159.contigs.RAST.CDS.3373 or ERR2230159.contigs.RAST.CDS.708

8. phosphoenolpyruvate carboxykinase (PPCKr), EC 4.1.1.49
   ATP + Oxaloacetate <-> ADP + Carbon dioxide + Phosphoenolpyruvate  (cytosol)
   Genes: ERR2230159.contigs.RAST.CDS.3052

9. succinate dehyrdogenase (SUCD4), EC 1.3.99.1
   Flavin adenine dinucleotide reduced + Ubiquinone-8 <-> Flavin adenine dinucleotide oxidized + Ubiquinol-8  (cytosol)
   Genes: ERR2230159.contigs.RAST.CDS.2962 and ERR2230159.contigs.RAST.CDS.2961

10. fumarate reductase (FRD2), EC 1.3.99.1
   Fumarate + Menaquinol 8 -> Menaquinone 8 + Succinate  (cytosol)
   Genes: ERR2230159.contigs.RAST.CDS.2962 or (ERR2230159.contigs.RAST.CDS.2962 and ERR2230159.contigs.RAST.CDS.2961)

11. succinate dehydrogenase (SUCD1), EC 1.3.5.2
   Flavin adenine dinucleotide oxidized + Succinate <-> Flavin adenine dinucleotide reduced + Fumarate  (cytosol)
   Genes: ERR2230159.contigs.RAST.CDS.2961 and unknown gene and ERR2230159.contigs.RAST.CDS.2962

12. fumarate reductase (FRD3), EC 1.3.99.1
   2-Demethylmenaquinol 8 + Fumarate -> 2-Demethylmenaquinone 8 + Succinate  (cytosol)
   Genes: ERR2230159.contigs.RAST.CDS.2962 or (ERR2230159.contigs.RAST.CDS.2962 and ERR2230159.contigs.RAST.CDS.2961)

13. succinate dehydrogenase (irreversible) (SUCDi), EC 1.3.5.2
   Ubiquinone-8 + Succinate -> Fumarate + Ubiquinol-8  (cytosol)
   Genes: ERR2230159.contigs.RAST.CDS.2962 or (ERR2230159.contigs.RAST.CDS.2961 and ERR2230159.contigs.RAST.CDS.2962)

14. fumarate reductase (FRD7), EC 1.3.99.1
   Fumarate + Ubiquinol-8 -> Ubiquinone-8 + Succinate  (cytosol)

15. succinyl-CoA synthetase (ADP-forming) (SUCOAS), EC 6.2.1.5
   ATP + Coenzyme A + Succinate <-> ADP + hydrogenphosphate + Succinyl-CoA  (cytosol)

16. Fumarase (FUM), EC 4.2.1.2
   Fumarate + Water <-> L-malate  (cytosol)
   Genes: ERR2230159.contigs.RAST.CDS.1415